A KEGG organism pathway
Organism: Rhipicephalus sanguineus (brown dog tick) (Eukaryotes > Animals > other Arthropods > Chelicerates)
Genes are placed on KEGG's reference pathway by orthology. The organism may not use every step.

[Reaction sequence 1 (genes listed for only part of it)]
(1) Ammonia => L-Glutamine. ATP + L-Glutamate + Ammonia <=> ADP + Orthophosphate + L-Glutamine (R00253, EC 6.3.1.2). Catalysed by glutamine synthetase: 119382586, 119382587, 119382588, Gs2 (119394425), 119402050.
(2) L-Glutamine => Carbamoyl phosphate. 2 ATP + L-Glutamine + HCO3- + H2O <=> 2 ADP + Orthophosphate + L-Glutamate + Carbamoyl phosphate (R00575, EC 6.3.5.5). Catalysed by carbamoyl-phosphate synthase / aspartate carbamoyltransferase / dihydroorotase: rudimentary (119372514).
(3) Carbamoyl phosphate => L-Citrulline. Reaction R01398. No gene is listed for this step.
(4) L-Citrulline => N-(L-Arginino)succinate. ATP + L-Citrulline + L-Aspartate <=> AMP + Diphosphate + N-(L-Arginino)succinate (R01954, EC 6.3.4.5). Catalysed by argininosuccinate synthase: Ass (119400537).
(5) N-(L-Arginino)succinate => L-Arginine. N-(L-Arginino)succinate <=> Fumarate + L-Arginine (R01086, EC 4.3.2.1). Catalysed by argininosuccinate lyase: Argl (119390247).
(6) L-Arginine => CO2 + Ammonia. Reaction R13308. No gene is listed for this step.

[Further reactions]
  L-Arginine => L-Ornithine + Urea. L-Arginine + H2O <=> L-Ornithine + Urea (R00551, EC 3.5.3.1). Catalysed by arginase: 119374644, 119374645.
  L-Glutamate <=> Ammonia. L-Glutamate + NAD+ + H2O <=> 2-Oxoglutarate + Ammonia + NADH + H+ (R00243, EC 1.4.1.3). Catalysed by glutamate dehydrogenase (NAD(P)+): Gdh (119402256), 119406924.
  L-Glutamate <=> Ammonia. L-Glutamate + NADP+ + H2O <=> 2-Oxoglutarate + Ammonia + NADPH + H+ (R00248, EC 1.4.1.3). Catalysed by glutamate dehydrogenase (NAD(P)+): Gdh, 119406924.
  L-Arginine <=> L-Citrulline. 2 L-Arginine + 4 Oxygen + 3 NADPH + 3 H+ <=> 2 Nitric oxide + 2 L-Citrulline + 3 NADP+ + 4 H2O (R00557, EC 1.14.13.39). Catalysed by nitric-oxide synthase, brain: Nos (119390050).
  L-Glutamine => Ammonia. L-Glutamine + H2O <=> L-Glutamate + Ammonia (R00256, EC 3.5.1.2, 6.3.5.5). Catalysed by glutaminase: GLS (119396677); carbamoyl-phosphate synthase / aspartate carbamoyltransferase / dihydroorotase: rudimentary.
  Urea => Ammonia + HCO3-. Urea + 2 H2O <=> HCO3- + 2 Ammonia (R13420, EC 3.5.1.5). Catalysed by urease: 119389805.
  2-Oxoglutarate => L-Glutamate. L-Alanine + 2-Oxoglutarate <=> Pyruvate + L-Glutamate (R00258, EC 2.6.1.2). Catalysed by alanine transaminase: 119374296, 119374817, 119386792, 119386810, 119390251.
  2-Oxoglutarate => L-Glutamate. L-Aspartate + 2-Oxoglutarate <=> Oxaloacetate + L-Glutamate (R00355, EC 2.6.1.1). Catalysed by aspartate aminotransferase, mitochondrial: Got2 (119396678).

The pathway described above: Arginine biosynthesis - Rhipicephalus sanguineus (brown dog tick)
KEGG pathway rsan00220
Class: Metabolism > Amino acid metabolism
